L-methionine biosynthesis via de novo pathway in Anaerohalosphaera lusitana

Class: Amino-acid biosynthesis. Proteins placed by automatic annotation (unreviewed entries).

Sub-pathway: L-homoserine from L-aspartate
Step 1 of 3: aspartate kinase (EC 2.7.2.4). Genes: lysC (STSP2_01831, A0A1U9NL44)
  L-aspartate + ATP = 4-phospho-L-aspartate + ADP [RHEA:23776]
Step 2 of 3: aspartate-semialdehyde dehydrogenase (EC 1.2.1.11). Genes: asd (STSP2_03399, A0A1U9NR19)
  L-aspartate 4-semialdehyde + phosphate + NADP(+) = 4-phospho-L-aspartate + NADPH + H(+) [RHEA:24284]
Step 3 of 3: homoserine dehydrogenase (EC 1.1.1.3). Genes: hom (STSP2_02487, A0A1U9NNJ0)
  L-homoserine + NADP(+) = L-aspartate 4-semialdehyde + NADPH + H(+) [RHEA:15761]

Sub-pathway: O-acetyl-L-homoserine from L-homoserine
Step 1 of 1: homoserine O-acetyltransferase (EC 2.3.1.31). Genes: metX (STSP2_00095, A0A1U9NGR6)
  L-homoserine + acetyl-CoA = O-acetyl-L-homoserine + CoA [RHEA:13701]
